Pentose phosphate pathway in Facklamia miroungae

Class: Carbohydrate degradation. Proteins placed by automatic annotation (unreviewed entries).

Sub-pathway: D-ribose 5-phosphate from D-ribulose 5-phosphate (non-oxidative stage)
Step 1 of 1: ribose-5-phosphate isomerase (EC 5.3.1.6). Genes: rpiA (SAMN05421791_10337, A0A1G7RII5)
  aldehydo-D-ribose 5-phosphate = D-ribulose 5-phosphate [RHEA:14657]

Sub-pathway: D-glyceraldehyde 3-phosphate and beta-D-fructose 6-phosphate from D-ribose 5-phosphate and D-xylulose 5-phosphate (non-oxidative stage)
Step 2 of 3: transaldolase (EC 2.2.1.2). Genes: tal (SAMN05421791_101181, A0A1G7PAH7)
  D-sedoheptulose 7-phosphate + D-glyceraldehyde 3-phosphate = D-erythrose 4-phosphate + beta-D-fructose 6-phosphate [RHEA:17053]

Sub-pathway: D-ribulose 5-phosphate from D-glucose 6-phosphate (oxidative stage)
Step 1 of 3: glucose-6-phosphate dehydrogenase (NADP(+)) (EC 1.1.1.49); glucose-6-phosphate dehydrogenase [NAD(P)(+)] (EC 1.1.1.363). Genes: zwf (SAMN05421791_102328, A0A1G7R4Z2)
  D-glucose 6-phosphate + NADP(+) = 6-phospho-D-glucono-1,5-lactone + NADPH + H(+) [RHEA:15841]
Step 3 of 3: phosphogluconate dehydrogenase (NADP(+)-dependent, decarboxylating) (EC 1.1.1.44). Genes: SAMN05421791_11612 (A0A1G7VAG0)
  6-phospho-D-gluconate + NADP(+) = D-ribulose 5-phosphate + CO2 + NADPH [RHEA:10116]
